Organism: Oryza sativa ssp. indica
Source: MapMan bin assignment (PLAZA 5.0)

Genes assigned to this bin (1):
- OsR498G0510790200.01

MapMan bin: Protein translocation > chloroplast > inner envelope Sec2 post-import insertion system > component SecY2
Identifier: 23.1.4.2
Parent bin: Protein translocation > chloroplast > inner envelope Sec2 post-import insertion system
